XMP biosynthesis via de novo pathway in Microbacterium ginsengiterrae

Class: Purine metabolism. Proteins placed by automatic annotation (unreviewed entries).

Sub-pathway: XMP from IMP
Step 1 of 1: IMP dehydrogenase (EC 1.1.1.205). Genes: guaB (HD600_001963, A0A7W9CDG2)
  IMP + NAD(+) + H2O = XMP + NADH + H(+) [RHEA:11708]
